microRNA family: miR-412-5p (seed GGUCGAC)
Species: Rattus norvegicus
Database: TargetScanHuman 8.0
Description: Members: rno-miR-412-5p UGGUCGACCAGCUGGAAAGU
Method: default predictions from seed matches in 3' UTRs; a lower score predicts stronger repression; sites lie in this species' sequence aligned to the human 3' UTR, and genes are matched by the human symbol

Cumulative weighted context++ score -0.4 or lower (2):
Pcdh10 Xpo1

Score from -0.4 to -0.2 (2):
Fam53c, Ficd

Score weaker than -0.2, or not scored (1):
- Nlrp1a (NLR family, pyrin domain containing 1A)
